Transport in Chlorella ohadii (part 8 of 8)
Subsystem of Chlorella Ohadii GEM (fayazsoleymani/c_ohadii_GEM), a genome-scale metabolic model of Chlorella ohadii. It holds 1748 reactions and 177 genes.
The model file names no subsystems; reactions are grouped by the subsystem or pathway that their identifiers have in BiGG, VMH, KEGG or MetaCyc, so a group may be only a fragment of its pathway.

reaction | equation | compartment | EC | gene rule | PMID
RXN-14274No5 | 3.08332e-05 prot_KAI7843663.1 [0] + pmet_RXN-14274 [0] => acetyl-CoA [cytoplasm] + decanoyl-CoA [cytoplasm] | several | - | - | -
RXN-12490No1 | 4.04025e-05 prot_KAI7835999.1 [0] + pmet_RXN-12490 [0] => 3-oxodecanoyl-CoA [cytoplasm] + NADH [cytoplasm] + H+ [cytoplasm] | several | - | - | -
RXN-12490No2 | 6.28458e-06 prot_KAI7838795.1 [0] + pmet_RXN-12490 [0] => 3-oxodecanoyl-CoA [cytoplasm] + NADH [cytoplasm] + H+ [cytoplasm] | several | - | - | -
RXN-13616No1 | 5.12644e-05 prot_KAI7835999.1 [0] + pmet_RXN-13616 [0] => (S)-3-hydroxydecanoyl-CoA [mitochondrion] | several | - | - | -
RXN-13616No2 | 3.03751e-05 prot_KAI7838571.1 [0] + pmet_RXN-13616 [0] => (S)-3-hydroxydecanoyl-CoA [mitochondrion] | several | - | - | -
RXN-13616No3 | 4.95277e-06 prot_KAI7838795.1 [0] + pmet_RXN-13616 [0] => (S)-3-hydroxydecanoyl-CoA [mitochondrion] | several | - | - | -
RXN-14275No1 | 9.57928e-05 prot_KAI7835999.1 [0] + pmet_RXN-14275 [0] => H+ [endoplasmicReticulum] + NADH [endoplasmicReticulum] + 3-oxooctanoyl-CoA [endoplasmicReticulum] | several | - | - | -
RXN-14275No2 | 8.46371e-06 prot_KAI7838795.1 [0] + pmet_RXN-14275 [0] => H+ [endoplasmicReticulum] + NADH [endoplasmicReticulum] + 3-oxooctanoyl-CoA [endoplasmicReticulum] | several | - | - | -
RXN-14277No1 | 3.80758e-05 prot_KAI7840879.1 [0] + pmet_RXN-14277 [0] => acetyl-CoA [cytoplasm] + hexanoyl-CoA [cytoplasm] | several | - | - | -
RXN-14277No2 | 3.80672e-05 prot_KAI7840880.1 [0] + pmet_RXN-14277 [0] => acetyl-CoA [cytoplasm] + hexanoyl-CoA [cytoplasm] | several | - | - | -
RXN-14277No3 | 4.27736e-05 prot_KAI7842236.1 [0] + pmet_RXN-14277 [0] => acetyl-CoA [cytoplasm] + hexanoyl-CoA [cytoplasm] | several | - | - | -
RXN-14277No4 | 5.60533e-05 prot_KAI7843662.1 [0] + pmet_RXN-14277 [0] => acetyl-CoA [cytoplasm] + hexanoyl-CoA [cytoplasm] | several | - | - | -
RXN-14277No5 | 3.47322e-05 prot_KAI7843663.1 [0] + pmet_RXN-14277 [0] => acetyl-CoA [cytoplasm] + hexanoyl-CoA [cytoplasm] | several | - | - | -
RXN-12570_bNo1 | 4.28791e-05 prot_KAI7835999.1 [0] + pmet_RXN-12570 [boundary] => | several | - | - | -
RXN-12570_bNo2 | 4.99235e-06 prot_KAI7838795.1 [0] + pmet_RXN-12570 [boundary] => | several | - | - | -
RXN-12567No1 | 4.55095e-05 prot_KAI7835999.1 [0] + pmet_RXN-12567 [0] => (S)-3-hydroxyhexanoyl-CoA [mitochondrion] | several | - | - | -
RXN-12567No2 | 2.86194e-05 prot_KAI7838571.1 [0] + pmet_RXN-12567 [0] => (S)-3-hydroxyhexanoyl-CoA [mitochondrion] | several | - | - | -
RXN-12567No3 | 4.95277e-06 prot_KAI7838795.1 [0] + pmet_RXN-12567 [0] => (S)-3-hydroxyhexanoyl-CoA [mitochondrion] | several | - | - | -
RXN-10911No1 | 9.44297e-06 prot_KAI7836929.1 [0] + pmet_RXN-10911 [0] => 3,4-dihydroxyphenylglycol [cytoplasm] + NAD+ [cytoplasm] | several | - | - | -
RXN-10911No2 | 5.54481e-06 prot_KAI7843832.1 [0] + pmet_RXN-10911 [0] => 3,4-dihydroxyphenylglycol [cytoplasm] + NAD+ [cytoplasm] | several | - | - | -
RXN-10911No3 | 8.63108e-06 prot_KAI7843314.1 [0] + pmet_RXN-10911 [0] => 3,4-dihydroxyphenylglycol [cytoplasm] + NAD+ [cytoplasm] | several | - | - | -
RXN-10913No1 | 2.06386e-05 prot_KAI7842911.1 [0] + pmet_RXN-10913 [0] => hydrogen peroxide [mitochondrion] + methylamine [mitochondrion] + 3-methoxy-4-hydroxyphenylglycolaldehyde [mitochondrion] | several | - | - | -
RXN-10913No2 | 1.4545e-05 prot_KAI7837241.1 [0] + pmet_RXN-10913 [0] => hydrogen peroxide [mitochondrion] + methylamine [mitochondrion] + 3-methoxy-4-hydroxyphenylglycolaldehyde [mitochondrion] | several | - | - | -
RXN-10913No3 | 2.75099e-05 prot_KAI7838052.1 [0] + pmet_RXN-10913 [0] => hydrogen peroxide [mitochondrion] + methylamine [mitochondrion] + 3-methoxy-4-hydroxyphenylglycolaldehyde [mitochondrion] | several | - | - | -
RXN-10913No4 | 1.25573e-05 prot_KAI7838053.1 [0] + pmet_RXN-10913 [0] => hydrogen peroxide [mitochondrion] + methylamine [mitochondrion] + 3-methoxy-4-hydroxyphenylglycolaldehyde [mitochondrion] | several | - | - | -
RXN-10913No5 | 1.5626e-05 prot_KAI7839402.1 [0] + pmet_RXN-10913 [0] => hydrogen peroxide [mitochondrion] + methylamine [mitochondrion] + 3-methoxy-4-hydroxyphenylglycolaldehyde [mitochondrion] | several | - | - | -
RXN-10913No6 | 5.8507e-06 prot_KAI7845494.1 [0] + pmet_RXN-10913 [0] => hydrogen peroxide [mitochondrion] + methylamine [mitochondrion] + 3-methoxy-4-hydroxyphenylglycolaldehyde [mitochondrion] | several | - | - | -
RXN-10913No7 | 2.25682e-06 prot_KAI7846465.1 [0] + pmet_RXN-10913 [0] => hydrogen peroxide [mitochondrion] + methylamine [mitochondrion] + 3-methoxy-4-hydroxyphenylglycolaldehyde [mitochondrion] | several | - | - | -
RXN-10913No8 | 1.73742e-05 prot_KAI7841213.1 [0] + pmet_RXN-10913 [0] => hydrogen peroxide [mitochondrion] + methylamine [mitochondrion] + 3-methoxy-4-hydroxyphenylglycolaldehyde [mitochondrion] | several | - | - | -
RXN-10913No9 | 9.70492e-06 prot_KAI7842303.1 [0] + pmet_RXN-10913 [0] => hydrogen peroxide [mitochondrion] + methylamine [mitochondrion] + 3-methoxy-4-hydroxyphenylglycolaldehyde [mitochondrion] | several | - | - | -
RXN-12720No1 | 3.61654e-05 prot_KAI7837374.1 [0] + pmet_RXN-12720 [0] => adenosine 5'-phosphoselenate [mitochondrion] + diphosphate [mitochondrion] | several | - | - | -
RXN-12720No2 | 2.87924e-05 prot_KAI7842613.1 [0] + pmet_RXN-12720 [0] => adenosine 5'-phosphoselenate [mitochondrion] + diphosphate [mitochondrion] | several | - | - | -
RXN-10642No1 | 6.33118e-05 prot_KAI7842067.1 [0] + pmet_RXN-10642 [0] => 4 CO2 [peroxisome] + coproporphyrinogen I [peroxisome] | several | - | - | -
RXN-10642No2 | 3.38835e-05 prot_KAI7840333.1 [0] + pmet_RXN-10642 [0] => 4 CO2 [peroxisome] + coproporphyrinogen I [peroxisome] | several | - | - | -
RXN-10642No3 | 7.5089e-05 prot_KAI7842066.1 [0] + pmet_RXN-10642 [0] => 4 CO2 [peroxisome] + coproporphyrinogen I [peroxisome] | several | - | - | -
RXN-14106No1 | 0.000122036 prot_KAI7837624.1 [0] + pmet_RXN-14106 [0] => (R)-3-hydroxy-3-methyl-2-oxopentanoate [cytoplasm] | several | - | - | -
RXN-14106No2 | 3.18363e-05 prot_KAI7837625.1 [0] + pmet_RXN-14106 [0] => (R)-3-hydroxy-3-methyl-2-oxopentanoate [cytoplasm] | several | - | - | -
RXN-14106No3 | 9.592e-05 prot_KAI7837626.1 [0] + pmet_RXN-14106 [0] => (R)-3-hydroxy-3-methyl-2-oxopentanoate [cytoplasm] | several | - | - | -
RXN-14106_bNo1 | 0.000150309 prot_KAI7837624.1 [0] + pmet_RXN-14106 [boundary] => | several | - | - | -
RXN-14106_bNo2 | 4.0397e-05 prot_KAI7837625.1 [0] + pmet_RXN-14106 [boundary] => | several | - | - | -
RXN-14106_bNo3 | 0.000114678 prot_KAI7837626.1 [0] + pmet_RXN-14106 [boundary] => | several | - | - | -
2-ACETOLACTATE-MUTASE-RXNNo1 | 0.000129522 prot_KAI7837624.1 [0] + pmet_2-ACETOLACTATE-MUTASE-RXN [0] => 3-hydroxy-3-methyl-2-oxobutanoate [cytoplasm] | several | - | - | -
2-ACETOLACTATE-MUTASE-RXNNo2 | 3.58621e-05 prot_KAI7837625.1 [0] + pmet_2-ACETOLACTATE-MUTASE-RXN [0] => 3-hydroxy-3-methyl-2-oxobutanoate [cytoplasm] | several | - | - | -
2-ACETOLACTATE-MUTASE-RXNNo3 | 0.000101804 prot_KAI7837626.1 [0] + pmet_2-ACETOLACTATE-MUTASE-RXN [0] => 3-hydroxy-3-methyl-2-oxobutanoate [cytoplasm] | several | - | - | -
2-ACETOLACTATE-MUTASE-RXN_bNo1 | 0.000141621 prot_KAI7837624.1 [0] + pmet_2-ACETOLACTATE-MUTASE-RXN [boundary] => | several | - | - | -
2-ACETOLACTATE-MUTASE-RXN_bNo2 | 2.99961e-05 prot_KAI7837625.1 [0] + pmet_2-ACETOLACTATE-MUTASE-RXN [boundary] => | several | - | - | -
2-ACETOLACTATE-MUTASE-RXN_bNo3 | 0.00010488 prot_KAI7837626.1 [0] + pmet_2-ACETOLACTATE-MUTASE-RXN [boundary] => | several | - | - | -
ALDXANAU-RXN_bNo1 | 1.32409e-05 prot_KAI7845087.1 [0] + pmet_ALDXANAU-RXN [boundary] => | several | - | - | -
ALDXANAU-RXN_bNo2 | 7.85458e-06 prot_KAI7843680.1 [0] + pmet_ALDXANAU-RXN [boundary] => | several | - | - | -
ALDXANAU-RXN_bNo3 | 4.04121e-05 prot_KAI7843054.1 [0] + pmet_ALDXANAU-RXN [boundary] => | several | - | - | -
ALDXANAU-RXN_bNo4 | 1.80421e-05 prot_KAI7838277.1 [0] + pmet_ALDXANAU-RXN [boundary] => | several | - | - | -
R311-RXNNo1 | 5.26379e-06 prot_KAI7841639.1 [0] + pmet_R311-RXN [0] => acrylate [cytoplasm] + ammonium [cytoplasm] | several | - | - | -
R311-RXNNo2 | 4.80987e-06 prot_KAI7836709.1 [0] + pmet_R311-RXN [0] => acrylate [cytoplasm] + ammonium [cytoplasm] | several | - | - | -
R311-RXNNo3 | 6.59641e-06 prot_KAI7839845.1 [0] + pmet_R311-RXN [0] => acrylate [cytoplasm] + ammonium [cytoplasm] | several | - | - | -
RXN-1241No1 | 1.18499e-05 prot_KAI7845087.1 [0] + pmet_RXN-1241 [0] => 2 H+ [mitochondrion] + NADH-P-OR-NOP [mitochondrion] + ferulate [mitochondrion] | several | - | - | -
glyoxal reductase_mitochondrion | H+ [mitochondrion] + NADH-P-OR-NOP [mitochondrion] + glyoxal [mitochondrion] => pmet_RXN-19387 [0] | several | 1.1.1.91 | KAI7839602.1 or KAI7840058.1 or KAI7842709.1 | -
RXN-19387No1 | 1.23155e-05 prot_KAI7840058.1 [0] + pmet_RXN-19387 [0] => NAD-P-OR-NOP [mitochondrion] + glycolaldehyde [mitochondrion] | several | - | - | -
RXN-19387No2 | 5.03788e-05 prot_KAI7842709.1 [0] + pmet_RXN-19387 [0] => NAD-P-OR-NOP [mitochondrion] + glycolaldehyde [mitochondrion] | several | - | - | -
RXN-19387No3 | 1.46499e-05 prot_KAI7839602.1 [0] + pmet_RXN-19387 [0] => NAD-P-OR-NOP [mitochondrion] + glycolaldehyde [mitochondrion] | several | - | - | -
RXN-1241No2 | 3.92268e-05 prot_KAI7843054.1 [0] + pmet_RXN-1241 [0] => 2 H+ [mitochondrion] + NADH-P-OR-NOP [mitochondrion] + ferulate [mitochondrion] | several | - | - | -
RXN-1241No3 | 1.93043e-05 prot_KAI7838277.1 [0] + pmet_RXN-1241 [0] => 2 H+ [mitochondrion] + NADH-P-OR-NOP [mitochondrion] + ferulate [mitochondrion] | several | - | - | -
RXN-1122No1 | 0.000377161 prot_KAI7840018.1 [0] + pmet_RXN-1122 [0] => 5-hydroxy-feruloyl-CoA [cytoplasm] + AMP [cytoplasm] + diphosphate [cytoplasm] | several | - | - | -
RXN-1122No2 | 6.48595e-05 prot_KAI7846029.1 [0] + pmet_RXN-1122 [0] => 5-hydroxy-feruloyl-CoA [cytoplasm] + AMP [cytoplasm] + diphosphate [cytoplasm] | several | - | - | -
RXN-1122No3 | 0.000239018 prot_KAI7843215.1 [0] + pmet_RXN-1122 [0] => 5-hydroxy-feruloyl-CoA [cytoplasm] + AMP [cytoplasm] + diphosphate [cytoplasm] | several | - | - | -
RXN-1122No4 | 0.000692273 prot_KAI7843602.1 [0] + pmet_RXN-1122 [0] => 5-hydroxy-feruloyl-CoA [cytoplasm] + AMP [cytoplasm] + diphosphate [cytoplasm] | several | - | - | -
RXN-11784No1 | 0.000101939 prot_KAI7844054.1 [0] + pmet_RXN-11784 [0] => ammonium [cytoplasm] + 5-aminopentanal [cytoplasm] + hydrogen peroxide [cytoplasm] | several | - | - | -
RXN-11784No2 | 2.6703e-05 prot_KAI7844182.1 [0] + pmet_RXN-11784 [0] => ammonium [cytoplasm] + 5-aminopentanal [cytoplasm] + hydrogen peroxide [cytoplasm] | several | - | - | -
R230-RXN_bNo1 | 4.95638e-07 prot_KAI7845195.1 [0] + pmet_R230-RXN [boundary] => | several | - | - | -
R230-RXN_bNo2 | 4.42251e-07 prot_KAI7836254.1 [0] + pmet_R230-RXN [boundary] => | several | - | - | -
R230-RXN_bNo3 | 2.68687e-06 prot_KAI7845353.1 [0] + pmet_R230-RXN [boundary] => | several | - | - | -
R230-RXN_bNo4 | 6.91187e-07 prot_KAI7836927.1 [0] + pmet_R230-RXN [boundary] => | several | - | - | -
TRANSENOYLCOARED-RXNNo1 | 1.58031e-05 prot_KAI7836141.1 [0] + pmet_TRANSENOYLCOARED-RXN [0] => NADP+ [cytoplasm] + Saturated-Fatty-Acyl-CoA [cytoplasm] | several | - | - | -
TRANSENOYLCOARED-RXNNo2 | 9.70492e-06 prot_KAI7836759.1 [0] + pmet_TRANSENOYLCOARED-RXN [0] => NADP+ [cytoplasm] + Saturated-Fatty-Acyl-CoA [cytoplasm] | several | - | - | -
TRANSENOYLCOARED-RXNNo3 | 8.27942e-06 prot_KAI7836957.1 [0] + pmet_TRANSENOYLCOARED-RXN [0] => NADP+ [cytoplasm] + Saturated-Fatty-Acyl-CoA [cytoplasm] | several | - | - | -
TRANSENOYLCOARED-RXNNo4 | 3.40563e-05 prot_KAI7843303.1 [0] + pmet_TRANSENOYLCOARED-RXN [0] => NADP+ [cytoplasm] + Saturated-Fatty-Acyl-CoA [cytoplasm] | several | - | - | -
1.14.13.98-RXNNo1 | 5.13577e-05 prot_KAI7836150.1 [0] + pmet_1.14.13.98-RXN [0] => (24S)-24-hydroxycholesterol [mitochondrion] + Ox-NADPH-Hemoprotein-Reductases [mitochondrion] + H2O [mitochondrion] | several | - | - | -
1.14.13.98-RXNNo2 | 8.81802e-05 prot_KAI7840956.1 [0] + pmet_1.14.13.98-RXN [0] => (24S)-24-hydroxycholesterol [mitochondrion] + Ox-NADPH-Hemoprotein-Reductases [mitochondrion] + H2O [mitochondrion] | several | - | - | -
2.3.1.165-RXNNo1 | 0.000109129 prot_KAI7841989.1 [0] + pmet_2.3.1.165-RXN [0] => 3 CO2 [cytoplasm] + 4 CoA [cytoplasm] + 6-methylsalicylate [cytoplasm] + NADP+ [cytoplasm] + H2O [cytoplasm] | several | - | - | -
2.3.1.165-RXNNo2 | 8.30909e-05 prot_KAI7839836.1 [0] + pmet_2.3.1.165-RXN [0] => 3 CO2 [cytoplasm] + 4 CoA [cytoplasm] + 6-methylsalicylate [cytoplasm] + NADP+ [cytoplasm] + H2O [cytoplasm] | several | - | - | -
2.3.1.165-RXNNo3 | 0.000139313 prot_KAI7844434.1 [0] + pmet_2.3.1.165-RXN [0] => 3 CO2 [cytoplasm] + 4 CoA [cytoplasm] + 6-methylsalicylate [cytoplasm] + NADP+ [cytoplasm] + H2O [cytoplasm] | several | - | - | -
2.3.1.165-RXNNo4 | 0.000190755 prot_KAI7841988.1 [0] + pmet_2.3.1.165-RXN [0] => 3 CO2 [cytoplasm] + 4 CoA [cytoplasm] + 6-methylsalicylate [cytoplasm] + NADP+ [cytoplasm] + H2O [cytoplasm] | several | - | - | -
2.5.1.65-RXNNo1 | 1.19534e-05 prot_KAI7845595.1 [0] + pmet_2.5.1.65-RXN [0] => phosphate [chloroplast] + L-cysteine [chloroplast] | several | - | - | -
2.5.1.65-RXNNo2 | 1.476e-05 prot_KAI7843704.1 [0] + pmet_2.5.1.65-RXN [0] => phosphate [chloroplast] + L-cysteine [chloroplast] | several | - | - | -
2.5.1.65-RXNNo3 | 2.44834e-05 prot_KAI7844831.1 [0] + pmet_2.5.1.65-RXN [0] => phosphate [chloroplast] + L-cysteine [chloroplast] | several | - | - | -
2.5.1.65-RXNNo4 | 3.1925e-05 prot_KAI7835790.1 [0] + pmet_2.5.1.65-RXN [0] => phosphate [chloroplast] + L-cysteine [chloroplast] | several | - | - | -
2.5.1.65-RXNNo5 | 2.51596e-05 prot_KAI7838295.1 [0] + pmet_2.5.1.65-RXN [0] => phosphate [chloroplast] + L-cysteine [chloroplast] | several | - | - | -
2.5.1.65-RXNNo6 | 1.66265e-05 prot_KAI7840072.1 [0] + pmet_2.5.1.65-RXN [0] => phosphate [chloroplast] + L-cysteine [chloroplast] | several | - | - | -
RXN-1102No1 | 6.98376e-06 prot_KAI7844740.1 [0] + pmet_RXN-1102 [0] => 4-coumaryl alcohol [cytoplasm] + NADP+ [cytoplasm] | several | - | - | -
RXN-1102No2 | 1.05817e-05 prot_KAI7835473.1 [0] + pmet_RXN-1102 [0] => 4-coumaryl alcohol [cytoplasm] + NADP+ [cytoplasm] | several | - | - | -
RXN-8014No1 | 1.53659e-05 prot_KAI7845087.1 [0] + pmet_RXN-8014 [0] => NADPH [cytoplasm] + sinapate [cytoplasm] + 2 H+ [cytoplasm] | several | - | - | -
RXN-8014No2 | 5.13238e-05 prot_KAI7843054.1 [0] + pmet_RXN-8014 [0] => NADPH [cytoplasm] + sinapate [cytoplasm] + 2 H+ [cytoplasm] | several | - | - | -
RXN-8014No3 | 2.35854e-05 prot_KAI7838277.1 [0] + pmet_RXN-8014 [0] => NADPH [cytoplasm] + sinapate [cytoplasm] + 2 H+ [cytoplasm] | several | - | - | -
RXN-9544No1 | 2.88297e-05 prot_KAI7841591.1 [0] + pmet_RXN-9544 [0] => (3R)-3-hydroxyoctadecanoyl-CoA [endoplasmicReticulum] + NADP+ [endoplasmicReticulum] | several | - | - | -
RXN-9544No2 | 8.6278e-05 prot_KAI7845748.1 [0] + pmet_RXN-9544 [0] => (3R)-3-hydroxyoctadecanoyl-CoA [endoplasmicReticulum] + NADP+ [endoplasmicReticulum] | several | - | - | -
RXN-9544No3 | 9.39865e-05 prot_KAI7844061.1 [0] + pmet_RXN-9544 [0] => (3R)-3-hydroxyoctadecanoyl-CoA [endoplasmicReticulum] + NADP+ [endoplasmicReticulum] | several | - | - | -
RXN-9544No4 | 7.94225e-05 prot_KAI7845749.1 [0] + pmet_RXN-9544 [0] => (3R)-3-hydroxyoctadecanoyl-CoA [endoplasmicReticulum] + NADP+ [endoplasmicReticulum] | several | - | - | -
RXN-9544No5 | 4.12099e-05 prot_KAI7845568.1 [0] + pmet_RXN-9544 [0] => (3R)-3-hydroxyoctadecanoyl-CoA [endoplasmicReticulum] + NADP+ [endoplasmicReticulum] | several | - | - | -
RXN-9544No6 | 3.2481e-05 prot_KAI7845572.1 [0] + pmet_RXN-9544 [0] => (3R)-3-hydroxyoctadecanoyl-CoA [endoplasmicReticulum] + NADP+ [endoplasmicReticulum] | several | - | - | -
RXN-9545No1 | 3.28897e-05 prot_KAI7842983.1 [0] + pmet_RXN-9545 [0] => (2E)-octadec-2-enoyl-CoA [endoplasmicReticulum] + H2O [endoplasmicReticulum] | several | - | - | -
RXN-9545No2 | 4.70111e-05 prot_KAI7840075.1 [0] + pmet_RXN-9545 [0] => (2E)-octadec-2-enoyl-CoA [endoplasmicReticulum] + H2O [endoplasmicReticulum] | several | - | - | -
RXN-8028No1 | 0.000437979 prot_KAI7843885.1 [0] + pmet_RXN-8028 [0] => epsilon-carotene [chloroplast] | several | - | - | -
RXN-8028No2 | 0.000201983 prot_KAI7843886.1 [0] + pmet_RXN-8028 [0] => epsilon-carotene [chloroplast] | several | - | - | -
RXN-11619No1 | 1.33484e-05 prot_KAI7845087.1 [0] + pmet_RXN-11619 [0] => (2E,6E)-farnesoate [cytoplasm] + NADH [cytoplasm] + 2 H+ [cytoplasm] | several | - | - | -
RXN-11619No2 | 9.37405e-06 prot_KAI7843680.1 [0] + pmet_RXN-11619 [0] => (2E,6E)-farnesoate [cytoplasm] + NADH [cytoplasm] + 2 H+ [cytoplasm] | several | - | - | -
RXN-11619No3 | 4.6939e-05 prot_KAI7843054.1 [0] + pmet_RXN-11619 [0] => (2E,6E)-farnesoate [cytoplasm] + NADH [cytoplasm] + 2 H+ [cytoplasm] | several | - | - | -
RXN-11619No4 | 2.17455e-05 prot_KAI7838277.1 [0] + pmet_RXN-11619 [0] => (2E,6E)-farnesoate [cytoplasm] + NADH [cytoplasm] + 2 H+ [cytoplasm] | several | - | - | -
RXN-9368No1 | 6.92292e-06 prot_KAI7844740.1 [0] + pmet_RXN-9368 [0] => (6E)-8-oxogeraniol [cytoplasm] + NADPH [cytoplasm] + H+ [cytoplasm] | several | - | - | -
RXN-9368No2 | 1.25026e-05 prot_KAI7835473.1 [0] + pmet_RXN-9368 [0] => (6E)-8-oxogeraniol [cytoplasm] + NADPH [cytoplasm] + H+ [cytoplasm] | several | - | - | -
THMPT-SER-RXN_bNo1 | 4.04994e-05 prot_KAI7836287.1 [0] + pmet_THMPT-SER-RXN [boundary] => | several | - | - | -
THMPT-SER-RXN_bNo2 | 6.97966e-05 prot_KAI7844416.1 [0] + pmet_THMPT-SER-RXN [boundary] => | several | - | - | -
THMPT-SER-RXN_bNo3 | 6.57624e-05 prot_KAI7846072.1 [0] + pmet_THMPT-SER-RXN [boundary] => | several | - | - | -
RXN-12730No1 | 9.99816e-06 prot_KAI7838967.1 [0] + pmet_RXN-12730 [0] => tetrahydropteroyl tri-L-glutamate [cytoplasm] + L-selenomethionine [cytoplasm] | several | - | - | -
RXN-12730No2 | 0.000194759 prot_KAI7835802.1 [0] + pmet_RXN-12730 [0] => tetrahydropteroyl tri-L-glutamate [cytoplasm] + L-selenomethionine [cytoplasm] | several | - | - | -
RXN-12730No3 | 0.000159319 prot_KAI7835803.1 [0] + pmet_RXN-12730 [0] => tetrahydropteroyl tri-L-glutamate [cytoplasm] + L-selenomethionine [cytoplasm] | several | - | - | -
RXN-12730No4 | 3.39039e-05 prot_KAI7837900.1 [0] + pmet_RXN-12730 [0] => tetrahydropteroyl tri-L-glutamate [cytoplasm] + L-selenomethionine [cytoplasm] | several | - | - | -
RXN-3341No1 | 1.89348e-05 prot_KAI7837113.1 [0] + pmet_RXN-3341 [0] => CO2 [cytoplasm] + NADH [cytoplasm] + D-ribulose 5-phosphate [cytoplasm] | several | - | - | -
RXN-3341No2 | 1.7677e-05 prot_KAI7844225.1 [0] + pmet_RXN-3341 [0] => CO2 [cytoplasm] + NADH [cytoplasm] + D-ribulose 5-phosphate [cytoplasm] | several | - | - | -
RXN-3341No3 | 2.52846e-05 prot_KAI7844226.1 [0] + pmet_RXN-3341 [0] => CO2 [cytoplasm] + NADH [cytoplasm] + D-ribulose 5-phosphate [cytoplasm] | several | - | - | -
RXN-14917No1 | 0.00153048 prot_KAI7840344.1 [0] + pmet_RXN-14917 [0] => 2,3-dimethyl-6-geranylgeranyl-1,4-benzoquinol [chloroplast] + S-adenosyl-L-homocysteine [chloroplast] + H+ [chloroplast] | several | - | - | -
RXN-14917No2 | 0.000325499 prot_KAI7837904.1 [0] + pmet_RXN-14917 [0] => 2,3-dimethyl-6-geranylgeranyl-1,4-benzoquinol [chloroplast] + S-adenosyl-L-homocysteine [chloroplast] + H+ [chloroplast] | several | - | - | -
RXN-20408No1 | 9.99816e-06 prot_KAI7841522.1 [0] + pmet_RXN-20408 [0] => L-glutamate [mitochondrion] + 2-oxobutanoate [mitochondrion] | several | - | - | -
tRXN_2-OXOBUTANOATE_mi_ch | 2-oxobutanoate [mitochondrion] => 2-oxobutanoate [chloroplast] | several | - | - | -
RXN-20408No2 | 4.37959e-06 prot_KAI7837354.1 [0] + pmet_RXN-20408 [0] => L-glutamate [mitochondrion] + 2-oxobutanoate [mitochondrion] | several | - | - | -
RXN-20408_bNo1 | 9.70492e-06 prot_KAI7841522.1 [0] + pmet_RXN-20408 [boundary] => | several | - | - | -
RXN-20408_bNo2 | 4.80654e-06 prot_KAI7837354.1 [0] + pmet_RXN-20408 [boundary] => | several | - | - | -
glutathione:NAD+ oxidoreductase | 1.47718e-05 prot_KAI7845496.1 [0] + pmet_R00094 [boundary] => | several | - | - | -
glutathione:NAD+ oxidoreductase | 1.79786e-05 prot_KAI7842087.1 [0] + pmet_R00094 [boundary] => | several | - | - | -
dRXN_R02073_CHLOROPLAST_bNo1 | 5.51253e-06 prot_KAI7839309.1 [0] + pmet_dRXN_R02073_CHLOROPLAST [boundary] => | several | - | - | -
dRXN_R02073_CHLOROPLAST_bNo2 | 1.00249e-05 prot_KAI7839314.1 [0] + pmet_dRXN_R02073_CHLOROPLAST [boundary] => | several | - | - | -
O-Succinyl-L-homoserine succinate-lyase (adding cysteine) | 2.37054e-05 prot_KAI7839042.1 [0] + pmet_R02508 [boundary] => | several | - | - | -
O-Succinyl-L-homoserine succinate-lyase (adding cysteine) | 1.80423e-05 prot_KAI7840160.1 [0] + pmet_R02508 [boundary] => | several | - | - | -
O-Succinyl-L-homoserine succinate-lyase (adding cysteine) | 1.35482e-05 prot_KAI7841107.1 [0] + pmet_R02508 [boundary] => | several | - | - | -
cysteine synthase (Thiosulfate) | 1.47228e-05 prot_KAI7845595.1 [0] + pmet_R04859 [boundary] => | several | - | - | -
cysteine synthase (Thiosulfate) | 1.31031e-05 prot_KAI7843704.1 [0] + pmet_R04859 [boundary] => | several | - | - | -
cysteine synthase (Thiosulfate) | 2.23916e-05 prot_KAI7844831.1 [0] + pmet_R04859 [boundary] => | several | - | - | -
cysteine synthase (Thiosulfate) | 3.00797e-05 prot_KAI7835790.1 [0] + pmet_R04859 [boundary] => | several | - | - | -
cysteine synthase (Thiosulfate) | 1.98278e-05 prot_KAI7838295.1 [0] + pmet_R04859 [boundary] => | several | - | - | -
cysteine synthase (Thiosulfate) | 1.3499e-05 prot_KAI7840072.1 [0] + pmet_R04859 [boundary] => | several | - | - | -
Selenocystathionine Lysteine-lyase (deaminating) | 1.7602e-05 prot_KAI7839042.1 [0] + pmet_R04930 [boundary] => | several | - | - | -
Selenocystathionine Lysteine-lyase (deaminating) | 1.38018e-05 prot_KAI7840160.1 [0] + pmet_R04930 [boundary] => | several | - | - | -
Selenocystathionine Lysteine-lyase (deaminating) | 1.12625e-05 prot_KAI7841107.1 [0] + pmet_R04930 [boundary] => | several | - | - | -
methylamine:oxygen oxidoreductase (deaminating) (copper-containing) | 6.71957e-05 prot_KAI7844054.1 [0] + pmet_R06154 [boundary] => | several | - | - | -
methylamine:oxygen oxidoreductase (deaminating) (copper-containing) | 2.23352e-05 prot_KAI7844182.1 [0] + pmet_R06154 [boundary] => | several | - | - | -
R10907No1 | 1.03936e-06 prot_KAI7838852.1 [0] + pmet_R10907 [0] => 6-phospho D-glucono-1,5-lactone [cytoplasm] + NADH [cytoplasm] + H+ [cytoplasm] | several | - | - | -
R10907No2 | 4.64139e-06 prot_KAI7846059.1 [0] + pmet_R10907 [0] => 6-phospho D-glucono-1,5-lactone [cytoplasm] + NADH [cytoplasm] + H+ [cytoplasm] | several | - | - | -
R10907_bNo1 | 2.32184e-06 prot_KAI7838852.1 [0] + pmet_R10907 [boundary] => | several | - | - | -
R10907_bNo2 | 6.45102e-06 prot_KAI7846059.1 [0] + pmet_R10907 [boundary] => | several | - | - | -
dRXN_R10949_ENDOPLASMIC_RETICULUM_bNo1 | 6.84559e-06 prot_KAI7835730.1 [0] + pmet_dRXN_R10949_ENDOPLASMIC_RETICULUM [boundary] => | several | - | - | -
dRXN_R10949_ENDOPLASMIC_RETICULUM_bNo2 | 8.11747e-06 prot_KAI7841584.1 [0] + pmet_dRXN_R10949_ENDOPLASMIC_RETICULUM [boundary] => | several | - | - | -
R11043No1 | 6.33118e-05 prot_KAI7844594.1 [0] + pmet_R11043 [0] => 2 H2O [thylakoidPlastid] + 2 Ferricytochrome b5 [thylakoidPlastid] + linoleoyl-CoA [thylakoidPlastid] | several | - | - | -
R11043No2 | 0.000214561 prot_KAI7841385.1 [0] + pmet_R11043 [0] => 2 H2O [thylakoidPlastid] + 2 Ferricytochrome b5 [thylakoidPlastid] + linoleoyl-CoA [thylakoidPlastid] | several | - | - | -
R12959_bNo1 | 2.44216e-05 prot_KAI7838917.1 [0] + pmet_R12959 [boundary] => | several | - | - | -
R12959_bNo2 | 4.17337e-05 prot_KAI7844346.1 [0] + pmet_R12959 [boundary] => | several | - | - | -
R13051_bNo1 | 2.30101e-05 prot_KAI7836814.1 [0] + pmet_R13051 [boundary] => | several | - | - | -
R13051_bNo2 | 2.33615e-05 prot_KAI7839664.1 [0] + pmet_R13051 [boundary] => | several | - | - | -
R13051_bNo3 | 5.37479e-06 prot_KAI7837513.1 [0] + pmet_R13051 [boundary] => | several | - | - | -
R13051_bNo4 | 1.47776e-05 prot_KAI7841512.1 [0] + pmet_R13051 [boundary] => | several | - | - | -
R13051_bNo5 | 1.48037e-05 prot_KAI7841916.1 [0] + pmet_R13051 [boundary] => | several | - | - | -
R13051_bNo6 | 1.05435e-05 prot_KAI7836464.1 [0] + pmet_R13051 [boundary] => | several | - | - | -
R13052No1 | 7.87939e-06 prot_KAI7836814.1 [0] + pmet_R13052 [0] => genistein [cytoplasm] + beta-D-glucopyranose [cytoplasm] | several | - | - | -
R13052No2 | 6.49494e-06 prot_KAI7839664.1 [0] + pmet_R13052 [0] => genistein [cytoplasm] + beta-D-glucopyranose [cytoplasm] | several | - | - | -
R13052No3 | 1.32064e-06 prot_KAI7837513.1 [0] + pmet_R13052 [0] => genistein [cytoplasm] + beta-D-glucopyranose [cytoplasm] | several | - | - | -
R13052No4 | 6.02748e-06 prot_KAI7841512.1 [0] + pmet_R13052 [0] => genistein [cytoplasm] + beta-D-glucopyranose [cytoplasm] | several | - | - | -
R13052No5 | 5.04156e-06 prot_KAI7841916.1 [0] + pmet_R13052 [0] => genistein [cytoplasm] + beta-D-glucopyranose [cytoplasm] | several | - | - | -
R13052No6 | 4.15574e-06 prot_KAI7836464.1 [0] + pmet_R13052 [0] => genistein [cytoplasm] + beta-D-glucopyranose [cytoplasm] | several | - | - | -
R13065_bNo1 | 2.6703e-05 prot_KAI7836814.1 [0] + pmet_R13065 [boundary] => | several | - | - | -
R13065_bNo2 | 2.63156e-05 prot_KAI7839664.1 [0] + pmet_R13065 [boundary] => | several | - | - | -
R13065_bNo3 | 4.36377e-06 prot_KAI7837513.1 [0] + pmet_R13065 [boundary] => | several | - | - | -
R13065_bNo4 | 1.56841e-05 prot_KAI7841512.1 [0] + pmet_R13065 [boundary] => | several | - | - | -
R13065_bNo5 | 1.57119e-05 prot_KAI7841916.1 [0] + pmet_R13065 [boundary] => | several | - | - | -
R13065_bNo6 | 1.08621e-05 prot_KAI7836464.1 [0] + pmet_R13065 [boundary] => | several | - | - | -
R13081_bNo1 | 2.75099e-05 prot_KAI7836814.1 [0] + pmet_R13081 [boundary] => | several | - | - | -
R13081_bNo2 | 2.96434e-05 prot_KAI7839664.1 [0] + pmet_R13081 [boundary] => | several | - | - | -
R13081_bNo3 | 5.37479e-06 prot_KAI7837513.1 [0] + pmet_R13081 [boundary] => | several | - | - | -
R13081_bNo4 | 1.76675e-05 prot_KAI7841512.1 [0] + pmet_R13081 [boundary] => | several | - | - | -
R13081_bNo5 | 1.87845e-05 prot_KAI7841916.1 [0] + pmet_R13081 [boundary] => | several | - | - | -
R13081_bNo6 | 1.41993e-05 prot_KAI7836464.1 [0] + pmet_R13081 [boundary] => | several | - | - | -
RXN-5961No1 | 2.03786e-05 prot_KAI7837558.1 [0] + pmet_RXN-5961 [0] => zeinoxanthin [endoplasmicReticulum] + H2O [endoplasmicReticulum] + NADP+ [endoplasmicReticulum] | several | - | - | -
RXN-5961No2 | 1.4943e-05 prot_KAI7837698.1 [0] + pmet_RXN-5961 [0] => zeinoxanthin [endoplasmicReticulum] + H2O [endoplasmicReticulum] + NADP+ [endoplasmicReticulum] | several | - | - | -
RXN-5961No3 | 5.44269e-05 prot_KAI7840431.1 [0] + pmet_RXN-5961 [0] => zeinoxanthin [endoplasmicReticulum] + H2O [endoplasmicReticulum] + NADP+ [endoplasmicReticulum] | several | - | - | -
RXN-5961No4 | 3.79309e-05 prot_KAI7840432.1 [0] + pmet_RXN-5961 [0] => zeinoxanthin [endoplasmicReticulum] + H2O [endoplasmicReticulum] + NADP+ [endoplasmicReticulum] | several | - | - | -
RXN-5961No5 | 3.90111e-05 prot_KAI7840433.1 [0] + pmet_RXN-5961 [0] => zeinoxanthin [endoplasmicReticulum] + H2O [endoplasmicReticulum] + NADP+ [endoplasmicReticulum] | several | - | - | -
GPAT_h2No1 | 1.19534e-05 prot_KAI7837690.1 [0] + pmet_GPAT [chloroplast] => [GP1005] LPA(18:1(9Z)/0:0), prokaryotic [chloroplast] + Acyl-carrier protein [chloroplast] | several | - | - | -
tRXN_LPAp-C18_1_ch_cy | [GP1005] LPA(18:1(9Z)/0:0), prokaryotic [chloroplast] => [GP1005] LPA(18:1(9Z)/0:0), prokaryotic [cytoplasm] | several | - | - | - Closed in the default model.
GPAT_h2No2 | 9.67638e-05 prot_KAI7843474.1 [0] + pmet_GPAT [chloroplast] => [GP1005] LPA(18:1(9Z)/0:0), prokaryotic [chloroplast] + Acyl-carrier protein [chloroplast] | several | - | - | -
PAP_h2No1 | 2.74697e-05 prot_KAI7842352.1 [0] + pmet_PAP [chloroplast] => [GL0201] DG(18:1(9Z)/16:0), prokaryotic [chloroplast] + phosphate [chloroplast] | several | - | - | -
tRXN_DGp-34_1_ch_cy | [GL0201] DG(18:1(9Z)/16:0), prokaryotic [chloroplast] => [GL0201] DG(18:1(9Z)/16:0), prokaryotic [cytoplasm] | several | - | - | - Closed in the default model.
PAP_h2No2 | 3.97782e-06 prot_KAI7843901.1 [0] + pmet_PAP [chloroplast] => [GL0201] DG(18:1(9Z)/16:0), prokaryotic [chloroplast] + phosphate [chloroplast] | several | - | - | -
RXN-1728_FAD5_h3No1 | 6.50524e-05 prot_KAI7836294.1 [0] + pmet_RXN-1728_FAD5 [chloroplast] => [GL0501] MGDG(18:1(9Z)/16:1(7Z)), prokaryotic [chloroplast] + 2 H2O [chloroplast] + 2 Oxidized-ferredoxins [chloroplast] | several | - | - | -
tRXN_CPD-2188_ch_cy | [GL0501] MGDG(18:1(9Z)/16:1(7Z)), prokaryotic [chloroplast] => [GL0501] MGDG(18:1(9Z)/16:1(7Z)), prokaryotic [cytoplasm] | several | - | - | -
RXN-1728_FAD5_h3No2 | 5.33873e-05 prot_KAI7845853.1 [0] + pmet_RXN-1728_FAD5 [chloroplast] => [GL0501] MGDG(18:1(9Z)/16:1(7Z)), prokaryotic [chloroplast] + 2 H2O [chloroplast] + 2 Oxidized-ferredoxins [chloroplast] | several | - | - | -
StS_h1No1 | 3.25208e-05 prot_KAI7838523.1 [0] + pmet_StS [chloroplast] => | several | - | - | -
StS_h1No2 | 1.86818e-05 prot_KAI7837587.1 [0] + pmet_StS [chloroplast] => | several | - | - | -
StS_h2No1 | 3.25208e-05 prot_KAI7838523.1 [0] + pmet_StS [chloroplast] => | several | - | - | -
StS_h2No2 | 1.86818e-05 prot_KAI7837587.1 [0] + pmet_StS [chloroplast] => | several | - | - | -
dRXN_METHENYLTHFCYCLOHYDRO-RXN_MITOCHONDRION_bNo1 | 2.13682e-05 prot_KAI7845704.1 [0] + pmet_dRXN_METHENYLTHFCYCLOHYDRO-RXN_MITOCHONDRION [boundary] => | several | - | - | -
dRXN_METHENYLTHFCYCLOHYDRO-RXN_MITOCHONDRION_bNo2 | 1.23724e-05 prot_KAI7845206.1 [0] + pmet_dRXN_METHENYLTHFCYCLOHYDRO-RXN_MITOCHONDRION [boundary] => | several | - | - | -
dRXN_METHENYLTHFCYCLOHYDRO-RXN_MITOCHONDRION_bNo3 | 2.79334e-05 prot_KAI7838192.1 [0] + pmet_dRXN_METHENYLTHFCYCLOHYDRO-RXN_MITOCHONDRION [boundary] => | several | - | - | -
dRXN_1.18.1.2-RXN_ENDOPLASMIC_RETICULUM_bNo1 | 1.36944e-05 prot_KAI7840636.1 [0] + pmet_dRXN_1.18.1.2-RXN_ENDOPLASMIC_RETICULUM [boundary] => | several | - | - | -
dRXN_1.18.1.2-RXN_ENDOPLASMIC_RETICULUM_bNo2 | 1.79019e-05 prot_KAI7845616.1 [0] + pmet_dRXN_1.18.1.2-RXN_ENDOPLASMIC_RETICULUM [boundary] => | several | - | - | -
dRXN_1.18.1.2-RXN_ENDOPLASMIC_RETICULUM_bNo3 | 2.34022e-05 prot_KAI7840635.1 [0] + pmet_dRXN_1.18.1.2-RXN_ENDOPLASMIC_RETICULUM [boundary] => | several | - | - | -
dRXN_PYRIDOXINE-4-DEHYDROGENASE-RXN_LYSOSOME_VACUOLE_bNo1 | 2.13393e-05 prot_KAI7838722.1 [0] + pmet_dRXN_PYRIDOXINE-4-DEHYDROGENASE-RXN_LYSOSOME_VACUOLE [boundary] => | several | - | - | -
dRXN_PYRIDOXINE-4-DEHYDROGENASE-RXN_LYSOSOME_VACUOLE_bNo2 | 6.41996e-05 prot_KAI7845624.1 [0] + pmet_dRXN_PYRIDOXINE-4-DEHYDROGENASE-RXN_LYSOSOME_VACUOLE [boundary] => | several | - | - | -
dRXN_METHYLENETHFDEHYDROG-NADP-RXN_MITOCHONDRION_bNo1 | 1.73003e-05 prot_KAI7845704.1 [0] + pmet_dRXN_METHYLENETHFDEHYDROG-NADP-RXN_MITOCHONDRION [boundary] => | several | - | - | -
dRXN_METHYLENETHFDEHYDROG-NADP-RXN_MITOCHONDRION_bNo2 | 1.77504e-05 prot_KAI7845206.1 [0] + pmet_dRXN_METHYLENETHFDEHYDROG-NADP-RXN_MITOCHONDRION [boundary] => | several | - | - | -
dRXN_METHYLENETHFDEHYDROG-NADP-RXN_MITOCHONDRION_bNo3 | 4.11333e-05 prot_KAI7838192.1 [0] + pmet_dRXN_METHYLENETHFDEHYDROG-NADP-RXN_MITOCHONDRION [boundary] => | several | - | - | -
dRXN_RXN0-3542_MITOCHONDRION_bNo1 | 6.76336e-05 prot_KAI7844848.1 [0] + pmet_dRXN_RXN0-3542_MITOCHONDRION [boundary] => | several | - | - | -
dRXN_RXN0-3542_MITOCHONDRION_bNo2 | 8.03364e-05 prot_KAI7841387.1 [0] + pmet_dRXN_RXN0-3542_MITOCHONDRION [boundary] => | several | - | - | -
dRXN_R01702_MITOCHONDRION_bNo1 | 3.52331e-05 prot_KAI7840088.1 [0] + pmet_dRXN_R01702_MITOCHONDRION [boundary] => | several | - | - | -
dRXN_R01702_MITOCHONDRION_bNo2 | 1.03767e-05 prot_KAI7840659.1 [0] + pmet_dRXN_R01702_MITOCHONDRION [boundary] => | several | - | - | -
dRXN_R02026_CYTOPLASM_bNo1 | 2.0427e-05 prot_KAI7839042.1 [0] + pmet_dRXN_R02026_CYTOPLASM [boundary] => | several | - | - | -
dRXN_R02026_CYTOPLASM_bNo2 | 1.42717e-05 prot_KAI7840160.1 [0] + pmet_dRXN_R02026_CYTOPLASM [boundary] => | several | - | - | -
dRXN_R02026_CYTOPLASM_bNo3 | 1.23604e-05 prot_KAI7841107.1 [0] + pmet_dRXN_R02026_CYTOPLASM [boundary] => | several | - | - | -
dRXN_R04225_MITOCHONDRION_bNo1 | 3.52331e-05 prot_KAI7840088.1 [0] + pmet_dRXN_R04225_MITOCHONDRION [boundary] => | several | - | - | -
dRXN_R04225_MITOCHONDRION_bNo2 | 1.06902e-05 prot_KAI7840659.1 [0] + pmet_dRXN_R04225_MITOCHONDRION [boundary] => | several | - | - | -
dRXN_R04780_ENDOPLASMIC_RETICULUM_bNo1 | 2.43894e-05 prot_KAI7842573.1 [0] + pmet_dRXN_R04780_ENDOPLASMIC_RETICULUM [boundary] => | several | - | - | -
dRXN_R04780_ENDOPLASMIC_RETICULUM_bNo2 | 1.0957e-05 prot_KAI7839213.1 [0] + pmet_dRXN_R04780_ENDOPLASMIC_RETICULUM [boundary] => | several | - | - | -
dRXN_R04930_CYTOPLASM_bNo1 | 1.7602e-05 prot_KAI7839042.1 [0] + pmet_dRXN_R04930_CYTOPLASM [boundary] => | several | - | - | -
dRXN_R04930_CYTOPLASM_bNo2 | 1.38018e-05 prot_KAI7840160.1 [0] + pmet_dRXN_R04930_CYTOPLASM [boundary] => | several | - | - | -
dRXN_R04930_CYTOPLASM_bNo3 | 1.12625e-05 prot_KAI7841107.1 [0] + pmet_dRXN_R04930_CYTOPLASM [boundary] => | several | - | - | -
dRXN_R04945_CYTOPLASM_bNo1 | 3.49073e-05 prot_KAI7839042.1 [0] + pmet_dRXN_R04945_CYTOPLASM [boundary] => | several | - | - | -
dRXN_R04945_CYTOPLASM_bNo2 | 2.35856e-05 prot_KAI7840160.1 [0] + pmet_dRXN_R04945_CYTOPLASM [boundary] => | several | - | - | -
dRXN_R04945_CYTOPLASM_bNo3 | 1.70857e-05 prot_KAI7841107.1 [0] + pmet_dRXN_R04945_CYTOPLASM [boundary] => | several | - | - | -
dRXN_R07441_MITOCHONDRION_bNo1 | 1.32409e-05 prot_KAI7845087.1 [0] + pmet_dRXN_R07441_MITOCHONDRION [boundary] => | several | - | - | -
dRXN_R07441_MITOCHONDRION_bNo2 | 4.04121e-05 prot_KAI7843054.1 [0] + pmet_dRXN_R07441_MITOCHONDRION [boundary] => | several | - | - | -
dRXN_R07441_MITOCHONDRION_bNo3 | 1.80421e-05 prot_KAI7838277.1 [0] + pmet_dRXN_R07441_MITOCHONDRION [boundary] => | several | - | - | -
dRXN_R07441_THYLAKOID_PLASTID_bNo1 | 1.32409e-05 prot_KAI7845087.1 [0] + pmet_dRXN_R07441_THYLAKOID_PLASTID [boundary] => | several | - | - | -
dRXN_R07441_THYLAKOID_PLASTID_bNo2 | 4.04121e-05 prot_KAI7843054.1 [0] + pmet_dRXN_R07441_THYLAKOID_PLASTID [boundary] => | several | - | - | -
dRXN_R07441_THYLAKOID_PLASTID_bNo3 | 1.80421e-05 prot_KAI7838277.1 [0] + pmet_dRXN_R07441_THYLAKOID_PLASTID [boundary] => | several | - | - | -
2.7.10.1-RXNNo51 | 6.34993e-05 prot_KAI7842938.1 [0] + pmet_2.7.10.1-RXN [0] => Protein-tyrosine-phosphates [cytoplasm] + H+ [cytoplasm] + ADP [cytoplasm] | several | - | - | -